Organism: Azotobacter vinelandii DJ. Proteins placed by automatic annotation (unreviewed entries).

Member: 3-hydroxyisobutyrate dehydrogenase (EC 1.1.1.31). Genes: Avin_10700 (C1DNT5)
  3-hydroxy-2-methylpropanoate + NAD(+) = 2-methyl-3-oxopropanoate + NADH + H(+) [RHEA:17681]

Pathway: L-valine degradation (amino-acid degradation) in Azotobacter vinelandii DJ.
